Organism: Solanum tuberosum
Source: MapMan bin assignment (Mercator4 v7, UniTato)

Genes assigned to this bin (1):
- Soltu.DM.07G025780

MapMan bin: Vesicle trafficking > retrograde trafficking > protein cargo receptor activities > cargo receptor *(PDI-C)
Identifier: 22.2.2.3
Parent bin: Vesicle trafficking > retrograde trafficking > protein cargo receptor activities
